Lipid IV(A) biosynthesis in Lupinus albus

Class: Glycolipid biosynthesis. Proteins placed by automatic annotation (unreviewed entries).

Sub-pathway: lipid IV(A) from (3R)-3-hydroxytetradecanoyl-[acyl-carrier-protein] and UDP-N-acetyl-alpha-D-glucosamine
Step 2 of 6: UDP-3-O-acyl-N-acetylglucosamine deacetylase (EC 3.5.1.108). Genes: Lalb_Chr17g0338441 (A0A6A4P539)
  a UDP-3-O-[(3R)-3-hydroxyacyl]-N-acetyl-alpha-D-glucosamine + H2O = a UDP-3-O-[(3R)-3-hydroxyacyl]-alpha-D-glucosamine + acetate [RHEA:67816]

Not placed at a step:
Other members. Genes: Lalb_Chr18g0049881 (A0A6A5P2P6)
